Glyma.18G091600 targets (part 2 of 2)
Glycine max, PlantRegMap

Method: promoter scan with the factor's binding motif, no further support

Genes with the motif in their promoter, continued:
Glyma.10G177600, Glyma.10G180400, Glyma.10G181300, Glyma.10G187000, Glyma.10G188000, Glyma.10G190000, Glyma.10G190400, Glyma.10G201900, Glyma.10G205200, Glyma.10G206700, Glyma.10G208800, Glyma.10G209300, Glyma.10G211600, Glyma.10G213300, Glyma.10G214400, Glyma.10G222800, Glyma.10G224200, Glyma.10G226900, Glyma.10G228700, Glyma.10G234500, Glyma.10G237200, Glyma.10G237800, Glyma.10G239500, Glyma.10G244200, Glyma.10G245300,
Glyma.10G247500, Glyma.10G254900, Glyma.10G263300, Glyma.10G263700, Glyma.10G264200, Glyma.10G264700, Glyma.10G269200, Glyma.10G269800, Glyma.10G269900, Glyma.10G270200, Glyma.10G271800, Glyma.10G273500, Glyma.10G275100, Glyma.10G280200, Glyma.10G280600, Glyma.10G280800, Glyma.10G283100, Glyma.10G286300, Glyma.10G292600, Glyma.10G294600, Glyma.10G296100, Glyma.10G297100, Glyma.10G298700, Glyma.10G298900, Glyma.11G000300,
Glyma.11G002100, Glyma.11G004700, Glyma.11G004800, Glyma.11G006500, Glyma.11G009900, Glyma.11G010600, Glyma.11G010800, Glyma.11G010900, Glyma.11G014500, Glyma.11G015000, Glyma.11G016500, Glyma.11G016600, Glyma.11G017300, Glyma.11G018900, Glyma.11G020300, Glyma.11G021700, Glyma.11G037500, Glyma.11G037800, Glyma.11G043100, Glyma.11G046900, Glyma.11G047100, Glyma.11G051900, Glyma.11G052300, Glyma.11G053600, Glyma.11G054400,
Glyma.11G055100, Glyma.11G059900, Glyma.11G060300, Glyma.11G060900, Glyma.11G061000, Glyma.11G062200, Glyma.11G067800, Glyma.11G068200, Glyma.11G078900, Glyma.11G084800, Glyma.11G098700, Glyma.11G100000, Glyma.11G104500, Glyma.11G105600, Glyma.11G105900, Glyma.11G110800, Glyma.11G112700, Glyma.11G116200, Glyma.11G120900, Glyma.11G122400, Glyma.11G126400, Glyma.11G128100, Glyma.11G131500, Glyma.11G132100, Glyma.11G136600,
Glyma.11G137700, Glyma.11G138000, Glyma.11G141600, Glyma.11G144700, Glyma.11G146300, Glyma.11G147900, Glyma.11G148000, Glyma.11G148300, Glyma.11G152300, Glyma.11G152600, Glyma.11G154000, Glyma.11G154200, Glyma.11G158300, Glyma.11G158900, Glyma.11G164600, Glyma.11G171000, Glyma.11G172800, Glyma.11G175000, Glyma.11G178200, Glyma.11G181600, Glyma.11G189400, Glyma.11G190100, Glyma.11G190200, Glyma.11G192700, Glyma.11G192800,
Glyma.11G194800, Glyma.11G195200, Glyma.11G199900, Glyma.11G208400, Glyma.11G208500, Glyma.11G209100, Glyma.11G215000, Glyma.11G228700, Glyma.11G230800, Glyma.11G232900, Glyma.11G234400, Glyma.11G234600, Glyma.11G237700, Glyma.11G239000, Glyma.11G240700, Glyma.11G242200, Glyma.11G247500, Glyma.11G252300, Glyma.12G000800, Glyma.12G009900, Glyma.12G013400, Glyma.12G014500, Glyma.12G015500, Glyma.12G018100, Glyma.12G020700,
Glyma.12G022100, Glyma.12G024700, Glyma.12G024900, Glyma.12G028800, Glyma.12G033700, Glyma.12G036500, Glyma.12G046000, Glyma.12G047300, Glyma.12G048300, Glyma.12G055500, Glyma.12G057300, Glyma.12G061900, Glyma.12G065200, Glyma.12G066300, Glyma.12G068400, Glyma.12G072900, Glyma.12G078200, Glyma.12G082300, Glyma.12G083300, Glyma.12G084100, Glyma.12G084900, Glyma.12G085400, Glyma.12G088000, Glyma.12G088100, Glyma.12G091600,
Glyma.12G095700, Glyma.12G097200, Glyma.12G097600, Glyma.12G101600, Glyma.12G101700, Glyma.12G108800, Glyma.12G112200, Glyma.12G114800, Glyma.12G117100, Glyma.12G119000, Glyma.12G119800, Glyma.12G120100, Glyma.12G123900, Glyma.12G130800, Glyma.12G134700, Glyma.12G137500, Glyma.12G137700, Glyma.12G139800, Glyma.12G141100, Glyma.12G147200, Glyma.12G149100, Glyma.12G149600, Glyma.12G152700, Glyma.12G152900, Glyma.12G153000,
Glyma.12G155900, Glyma.12G156500, Glyma.12G164300, Glyma.12G165000, Glyma.12G165300, Glyma.12G167800, Glyma.12G167900, Glyma.12G176500, Glyma.12G176800, Glyma.12G182000, Glyma.12G183000, Glyma.12G186900, Glyma.12G188200, Glyma.12G188900, Glyma.12G189100, Glyma.12G189700, Glyma.12G190000, Glyma.12G198600, Glyma.12G203700, Glyma.12G210900, Glyma.12G213600, Glyma.12G218400, Glyma.12G218800, Glyma.12G218900, Glyma.12G219500,
Glyma.12G221100, Glyma.12G222500, Glyma.12G223900, Glyma.12G235400, Glyma.12G235800, Glyma.13G003700, Glyma.13G004300, Glyma.13G005800, Glyma.13G006300, Glyma.13G009300, Glyma.13G011300, Glyma.13G011800, Glyma.13G012400, Glyma.13G013600, Glyma.13G014600, Glyma.13G016100, Glyma.13G016300, Glyma.13G016400, Glyma.13G017300, Glyma.13G018100, Glyma.13G020100, Glyma.13G020400, Glyma.13G021700, Glyma.13G021900, Glyma.13G022100,
Glyma.13G022500, Glyma.13G024300, Glyma.13G025400, Glyma.13G035800, Glyma.13G038300, Glyma.13G038800, Glyma.13G040400, Glyma.13G040600, Glyma.13G041900, Glyma.13G042500, Glyma.13G044200, Glyma.13G049500, Glyma.13G053900, Glyma.13G060900, Glyma.13G069000, Glyma.13G069400, Glyma.13G072800, Glyma.13G073300, Glyma.13G073800, Glyma.13G073900, Glyma.13G081400, Glyma.13G083100, Glyma.13G083800, Glyma.13G087500, Glyma.13G089700,
Glyma.13G095900, Glyma.13G103200, Glyma.13G103900, Glyma.13G108300, Glyma.13G108800, Glyma.13G120000, Glyma.13G124600, Glyma.13G126800, Glyma.13G127400, Glyma.13G127900, Glyma.13G134600, Glyma.13G135000, Glyma.13G143800, Glyma.13G146500, Glyma.13G147100, Glyma.13G147500, Glyma.13G148600, Glyma.13G154200, Glyma.13G159100, Glyma.13G159900, Glyma.13G161100, Glyma.13G162200, Glyma.13G171200, Glyma.13G173100, Glyma.13G175900,
Glyma.13G176900, Glyma.13G177800, Glyma.13G180100, Glyma.13G180500, Glyma.13G181200, Glyma.13G184600, Glyma.13G190100, Glyma.13G190400, Glyma.13G192600, Glyma.13G192700, Glyma.13G208700, Glyma.13G210100, Glyma.13G215200, Glyma.13G216700, Glyma.13G216800, Glyma.13G228100, Glyma.13G245000, Glyma.13G245600, Glyma.13G248100, Glyma.13G256200, Glyma.13G256600, Glyma.13G258500, Glyma.13G259300, Glyma.13G262400, Glyma.13G266600,
Glyma.13G269900, Glyma.13G277500, Glyma.13G287800, Glyma.13G293700, Glyma.13G295400, Glyma.13G297100, Glyma.13G300700, Glyma.13G309900, Glyma.13G312000, Glyma.13G312200, Glyma.13G312300, Glyma.13G321600, Glyma.13G322000, Glyma.13G325300, Glyma.13G329200, Glyma.13G329300, Glyma.13G329800, Glyma.13G333100, Glyma.13G333600, Glyma.13G334200, Glyma.13G334500, Glyma.13G334700, Glyma.13G337200, Glyma.13G337700, Glyma.13G339000,
Glyma.13G349400, Glyma.13G352500, Glyma.13G363200, Glyma.13G366400, Glyma.13G371500, Glyma.13G372800, Glyma.14G004600, Glyma.14G009400, Glyma.14G015400, Glyma.14G017600, Glyma.14G019200, Glyma.14G021900, Glyma.14G026500, Glyma.14G026600, Glyma.14G026900, Glyma.14G031500, Glyma.14G035000, Glyma.14G037000, Glyma.14G043100, Glyma.14G044100, Glyma.14G050700, Glyma.14G052400, Glyma.14G054500, Glyma.14G058600, Glyma.14G059700,
Glyma.14G060900, Glyma.14G061000, Glyma.14G068300, Glyma.14G069000, Glyma.14G075400, Glyma.14G077500, Glyma.14G078900, Glyma.14G084500, Glyma.14G084600, Glyma.14G084800, Glyma.14G091100, Glyma.14G092800, Glyma.14G093400, Glyma.14G094900, Glyma.14G097800, Glyma.14G100200, Glyma.14G102400, Glyma.14G104600, Glyma.14G105600, Glyma.14G107200, Glyma.14G108000, Glyma.14G109900, Glyma.14G112600, Glyma.14G114700, Glyma.14G115100,
Glyma.14G115900, Glyma.14G116200, Glyma.14G116800, Glyma.14G125600, Glyma.14G126000, Glyma.14G132300, Glyma.14G132500, Glyma.14G133900, Glyma.14G136000, Glyma.14G139800, Glyma.14G143700, Glyma.14G146100, Glyma.14G147800, Glyma.14G148000, Glyma.14G153900, Glyma.14G155000, Glyma.14G156100, Glyma.14G158400, Glyma.14G162300, Glyma.14G162700, Glyma.14G163400, Glyma.14G167500, Glyma.14G167700, Glyma.14G168200, Glyma.14G169100,
Glyma.14G169300, Glyma.14G176500, Glyma.14G182100, Glyma.14G184700, Glyma.14G188100, Glyma.14G189400, Glyma.14G193600, Glyma.14G195300, Glyma.14G196400, Glyma.14G199800, Glyma.14G207300, Glyma.14G209100, Glyma.14G212300, Glyma.14G212500, Glyma.14G217000, Glyma.14G221800, Glyma.14G223400, Glyma.14G224000, Glyma.15G003100, Glyma.15G005000, Glyma.15G015100, Glyma.15G016000, Glyma.15G018300, Glyma.15G020100, Glyma.15G021400,
Glyma.15G026400, Glyma.15G032600, Glyma.15G035300, Glyma.15G036000, Glyma.15G039000, Glyma.15G039500, Glyma.15G044100, Glyma.15G045000, Glyma.15G045400, Glyma.15G045600, Glyma.15G047500, Glyma.15G053000, Glyma.15G056200, Glyma.15G057800, Glyma.15G058600, Glyma.15G060300, Glyma.15G064300, Glyma.15G064400, Glyma.15G067200, Glyma.15G068000, Glyma.15G068700, Glyma.15G074800, Glyma.15G075900, Glyma.15G076600, Glyma.15G081200,
Glyma.15G082900, Glyma.15G098000, Glyma.15G102700, Glyma.15G104700, Glyma.15G105200, Glyma.15G108900, Glyma.15G112600, Glyma.15G113300, Glyma.15G114700, Glyma.15G119300, Glyma.15G122800, Glyma.15G126700, Glyma.15G130800, Glyma.15G136600, Glyma.15G138600, Glyma.15G139900, Glyma.15G149300, Glyma.15G150000, Glyma.15G153600, Glyma.15G168400, Glyma.15G170200, Glyma.15G171100, Glyma.15G173200, Glyma.15G173600, Glyma.15G190300,
Glyma.15G191800, Glyma.15G197400, Glyma.15G198700, Glyma.15G199100, Glyma.15G200900, Glyma.15G201200, Glyma.15G207800, Glyma.15G210700, Glyma.15G211600, Glyma.15G211900, Glyma.15G212600, Glyma.15G217100, Glyma.15G218100, Glyma.15G219300, Glyma.15G219600, Glyma.15G221200, Glyma.15G222000, Glyma.15G222700, Glyma.15G223100, Glyma.15G229300, Glyma.15G231600, Glyma.15G238300, Glyma.15G241500, Glyma.15G241700, Glyma.15G243000,
Glyma.15G245600, Glyma.15G249800, Glyma.15G272300, Glyma.15G272500, Glyma.15G272800, Glyma.15G275800, Glyma.15G276800, Glyma.15G277400, Glyma.16G001700, Glyma.16G002200, Glyma.16G005400, Glyma.16G008100, Glyma.16G009200, Glyma.16G011600, Glyma.16G016900, Glyma.16G031700, Glyma.16G036200, Glyma.16G036600, Glyma.16G041000, Glyma.16G042400, Glyma.16G043200, Glyma.16G051200, Glyma.16G051500, Glyma.16G056100, Glyma.16G056300,
Glyma.16G058400, Glyma.16G058900, Glyma.16G059400, Glyma.16G066800, Glyma.16G067100, Glyma.16G067300, Glyma.16G069400, Glyma.16G072700, Glyma.16G078700, Glyma.16G081400, Glyma.16G084000, Glyma.16G088300, Glyma.16G092500, Glyma.16G092800, Glyma.16G095700, Glyma.16G097100, Glyma.16G097600, Glyma.16G099000, Glyma.16G099100, Glyma.16G101400, Glyma.16G102300, Glyma.16G104000, Glyma.16G104400, Glyma.16G104500, Glyma.16G108800,
Glyma.16G112800, Glyma.16G113200, Glyma.16G113800, Glyma.16G114700, Glyma.16G116800, Glyma.16G118200, Glyma.16G119300, Glyma.16G125300, Glyma.16G125400, Glyma.16G126300, Glyma.16G133100, Glyma.16G141900, Glyma.16G143300, Glyma.16G146200, Glyma.16G148500, Glyma.16G150900, Glyma.16G157300, Glyma.16G158500, Glyma.16G164300, Glyma.16G164700, Glyma.16G164800, Glyma.16G166300, Glyma.16G178800, Glyma.16G181800, Glyma.16G192100,
Glyma.16G195000, Glyma.16G195600, Glyma.16G195700, Glyma.16G195900, Glyma.16G199100, Glyma.16G200500, Glyma.16G215700, Glyma.16G216700, Glyma.16G217800, Glyma.16G218400, Glyma.16G219900, Glyma.16G221500, Glyma.17G002100, Glyma.17G004600, Glyma.17G004800, Glyma.17G006000, Glyma.17G006900, Glyma.17G020100, Glyma.17G024500, Glyma.17G026200, Glyma.17G026300, Glyma.17G027800, Glyma.17G037200, Glyma.17G041600, Glyma.17G042000,
Glyma.17G043700, Glyma.17G047700, Glyma.17G049000, Glyma.17G051100, Glyma.17G054900, Glyma.17G055200, Glyma.17G055400, Glyma.17G057000, Glyma.17G062400, Glyma.17G070100, Glyma.17G077300, Glyma.17G084000, Glyma.17G087200, Glyma.17G091100, Glyma.17G091200, Glyma.17G098200, Glyma.17G108000, Glyma.17G117000, Glyma.17G122300, Glyma.17G129500, Glyma.17G129600, Glyma.17G135200, Glyma.17G138000, Glyma.17G141400, Glyma.17G143700,
Glyma.17G162000, Glyma.17G162200, Glyma.17G162400, Glyma.17G168300, Glyma.17G174400, Glyma.17G174500, Glyma.17G176300, Glyma.17G178200, Glyma.17G181900, Glyma.17G186200, Glyma.17G186600, Glyma.17G188500, Glyma.17G188700, Glyma.17G192300, Glyma.17G194100, Glyma.17G194800, Glyma.17G194900, Glyma.17G196400, Glyma.17G199700, Glyma.17G203000, Glyma.17G208300, Glyma.17G209500, Glyma.17G211000, Glyma.17G212000, Glyma.17G212900,
Glyma.17G214300, Glyma.17G214800, Glyma.17G217000, Glyma.17G217400, Glyma.17G219700, Glyma.17G222100, Glyma.17G224700, Glyma.17G226600, Glyma.17G227400, Glyma.17G231300, Glyma.17G231400, Glyma.17G232000, Glyma.17G232100, Glyma.17G235400, Glyma.17G237300, Glyma.17G238100, Glyma.17G238600, Glyma.17G247000, Glyma.17G254400, Glyma.17G254900, Glyma.17G255000, Glyma.17G256100, Glyma.17G257000, Glyma.17G262200, Glyma.18G000500,
Glyma.18G003100, Glyma.18G003500, Glyma.18G006200, Glyma.18G009800, Glyma.18G019200, Glyma.18G026100, Glyma.18G026600, Glyma.18G026800, Glyma.18G028800, Glyma.18G029100, Glyma.18G031800, Glyma.18G035100, Glyma.18G040500, Glyma.18G047900, Glyma.18G062400, Glyma.18G064600, Glyma.18G066400, Glyma.18G071000, Glyma.18G071500, Glyma.18G072700, Glyma.18G076200, Glyma.18G078300, Glyma.18G079400, Glyma.18G081300, Glyma.18G087100,
Glyma.18G090500, Glyma.18G093100, Glyma.18G096000, Glyma.18G099100, Glyma.18G099300, Glyma.18G100600, Glyma.18G103000, Glyma.18G107200, Glyma.18G111600, Glyma.18G112000, Glyma.18G113800, Glyma.18G114700, Glyma.18G117100, Glyma.18G118000, Glyma.18G119100, Glyma.18G121800, Glyma.18G126100, Glyma.18G126600, Glyma.18G129500, Glyma.18G130300, Glyma.18G131900, Glyma.18G136800, Glyma.18G137900, Glyma.18G138800, Glyma.18G146200,
Glyma.18G148400, Glyma.18G151800, Glyma.18G152900, Glyma.18G153800, Glyma.18G159000, Glyma.18G163900, Glyma.18G164600, Glyma.18G170600, Glyma.18G174900, Glyma.18G176400, Glyma.18G177000, Glyma.18G179400, Glyma.18G180200, Glyma.18G185700, Glyma.18G190400, Glyma.18G193000, Glyma.18G198500, Glyma.18G201500, Glyma.18G203200, Glyma.18G206300, Glyma.18G210800, Glyma.18G213400, Glyma.18G214100, Glyma.18G216600, Glyma.18G221700,
Glyma.18G226200, Glyma.18G226400, Glyma.18G227700, Glyma.18G229300, Glyma.18G233800, Glyma.18G239400, Glyma.18G243300, Glyma.18G251900, Glyma.18G252300, Glyma.18G255100, Glyma.18G258000, Glyma.18G262500, Glyma.18G266300, Glyma.18G269100, Glyma.18G270700, Glyma.18G275600, Glyma.18G276200, Glyma.18G281100, Glyma.18G288400, Glyma.18G288900, Glyma.18G289400, Glyma.18G297800, Glyma.18G302000, Glyma.18G302200, Glyma.19G010600,
Glyma.19G012500, Glyma.19G018800, Glyma.19G021700, Glyma.19G027600, Glyma.19G030000, Glyma.19G035000, Glyma.19G038400, Glyma.19G044100, Glyma.19G046300, Glyma.19G050200, Glyma.19G056100, Glyma.19G060100, Glyma.19G063400, Glyma.19G065200, Glyma.19G065600, Glyma.19G066800, Glyma.19G068100, Glyma.19G068700, Glyma.19G072600, Glyma.19G075800, Glyma.19G078400, Glyma.19G079500, Glyma.19G079900, Glyma.19G080700, Glyma.19G082600,
Glyma.19G088800, Glyma.19G090600, Glyma.19G090900, Glyma.19G091100, Glyma.19G091200, Glyma.19G094100, Glyma.19G097200, Glyma.19G099300, Glyma.19G099800, Glyma.19G101800, Glyma.19G102600, Glyma.19G103200, Glyma.19G105800, Glyma.19G107600, Glyma.19G107700, Glyma.19G108300, Glyma.19G109400, Glyma.19G109900, Glyma.19G110900, Glyma.19G111800, Glyma.19G113200, Glyma.19G116600, Glyma.19G118200, Glyma.19G122000, Glyma.19G124200,
Glyma.19G126200, Glyma.19G127100, Glyma.19G129000, Glyma.19G134400, Glyma.19G135000, Glyma.19G142600, Glyma.19G143900, Glyma.19G145300, Glyma.19G147100, Glyma.19G151400, Glyma.19G155400, Glyma.19G159100, Glyma.19G160600, Glyma.19G162800, Glyma.19G163200, Glyma.19G165100, Glyma.19G165400, Glyma.19G168500, Glyma.19G172000, Glyma.19G172300, Glyma.19G172700, Glyma.19G173500, Glyma.19G175000, Glyma.19G176900, Glyma.19G177800,
Glyma.19G178500, Glyma.19G179500, Glyma.19G180300, Glyma.19G183300, Glyma.19G183500, Glyma.19G184600, Glyma.19G188000, Glyma.19G196100, Glyma.19G203300, Glyma.19G206100, Glyma.19G211300, Glyma.19G211500, Glyma.19G212200, Glyma.19G215100, Glyma.19G220100, Glyma.19G225400, Glyma.19G227100, Glyma.19G229600, Glyma.19G231800, Glyma.19G231900, Glyma.19G237700, Glyma.19G237900, Glyma.19G238400, Glyma.19G239600, Glyma.19G240300,
Glyma.19G243400, Glyma.19G246500, Glyma.19G247200, Glyma.19G247300, Glyma.19G247700, Glyma.19G249000, Glyma.19G253900, Glyma.19G260300, Glyma.19G260400, Glyma.19G261800, Glyma.19G262200, Glyma.20G000900, Glyma.20G002200, Glyma.20G005700, Glyma.20G007500, Glyma.20G011700, Glyma.20G016100, Glyma.20G018300, Glyma.20G021500, Glyma.20G022300, Glyma.20G032800, Glyma.20G035400, Glyma.20G036900, Glyma.20G037300, Glyma.20G040200,
Glyma.20G048500, Glyma.20G051000, Glyma.20G055500, Glyma.20G056800, Glyma.20G057000, Glyma.20G060400, Glyma.20G060500, Glyma.20G061500, Glyma.20G065600, Glyma.20G069000, Glyma.20G070300, Glyma.20G070800, Glyma.20G074600, Glyma.20G076600, Glyma.20G077300, Glyma.20G080300, Glyma.20G081500, Glyma.20G083100, Glyma.20G083300, Glyma.20G092200, Glyma.20G095200, Glyma.20G095800, Glyma.20G096200, Glyma.20G096800, Glyma.20G098200,
Glyma.20G106100, Glyma.20G106600, Glyma.20G110400, Glyma.20G114700, Glyma.20G122600, Glyma.20G124400, Glyma.20G127200, Glyma.20G127700, Glyma.20G127800, Glyma.20G129300, Glyma.20G130500, Glyma.20G130800, Glyma.20G139600, Glyma.20G139700, Glyma.20G140400, Glyma.20G141500, Glyma.20G144300, Glyma.20G147600, Glyma.20G148800, Glyma.20G154500, Glyma.20G154700, Glyma.20G159100, Glyma.20G159500, Glyma.20G159600, Glyma.20G162200,
Glyma.20G163900, Glyma.20G165500, Glyma.20G166200, Glyma.20G167100, Glyma.20G174200, Glyma.20G174500, Glyma.20G175300, Glyma.20G177100, Glyma.20G181900, Glyma.20G189400, Glyma.20G196400, Glyma.20G198800, Glyma.20G201500, Glyma.20G205000, Glyma.20G207100, Glyma.20G210300, Glyma.20G212600, Glyma.20G220600, Glyma.20G222200, Glyma.20G223300, Glyma.20G225900, Glyma.20G229300, Glyma.20G229400, Glyma.20G233800, Glyma.20G237000,
Glyma.20G237100, Glyma.20G237200, Glyma.20G240800, Glyma.20G246000, Glyma.20G246500, Glyma.U006200, Glyma.U007200, Glyma.U009600, Glyma.U012100, Glyma.U012400, Glyma.U013400, Glyma.U015700, Glyma.U018700, Glyma.U019500, Glyma.U022500, Glyma.U022800, Glyma.U023300, Glyma.U025500, Glyma.U033200, Glyma.U035000, Glyma.U036000, Glyma.U036300, Glyma.U041100, Glyma.U041600
